A KEGG organism pathway
Organism: Levilactobacillus koreensis (Prokaryotes > Bacteria > Bacilli > Levilactobacillus)
Genes are placed on KEGG's reference pathway by orthology. The organism may not use every step.

Reactions:
Benzoyl phosphate => Benzoate. Benzoyl phosphate + H2O <=> Benzoate + Orthophosphate (R01421, EC 3.6.1.7). Catalysed by acylphosphatase: ABN16_13575.
Benzamide => Benzoate. Benzamide + H2O <=> Benzoate + Ammonia (R05590, EC 3.5.1.4). Catalysed by amidase: ABN16_11425, ABN16_02615.

This pathway is Aminobenzoate degradation - Levilactobacillus koreensis.
KEGG pathway lko00627
Class: Metabolism > Xenobiotics biodegradation and metabolism
